Virion - Hepatitis viruses - Salmo salar (Atlantic salmon)
KEGG pathway sasa03272
Organism: Salmo salar (Atlantic salmon) (Eukaryotes > Animals > Fishes > other Teleostei)
Genes are placed on KEGG's reference pathway by orthology. The organism may not use every step.
Class: Genetic Information Processing > Information processing in viruses

Genes
106575296: dipeptidyl peptidase 4-like [K01278; EC 3.4.14.5]
fap (106586187): dipeptidyl peptidase 4-like [K01278; EC 3.4.14.5]
106569312: epidermal growth factor receptor-like [K04361; EC 2.7.10.1]
106579586: melanoma receptor tyrosine-protein kinase-like [K04361; EC 2.7.10.1]
106590362: melanoma receptor tyrosine-protein kinase-like [K04361; EC 2.7.10.1]
106600426: epidermal growth factor receptor-like [K04361; EC 2.7.10.1]
cldn12 (100195052): Claudin-12 [K06087]
cld14 (100195294): Claudin-14 [K06087]
cld6 (100195423): Claudin-6 [K06087]
cldnf (100196248): Claudin-like protein ZF-A89 [K06087]
cldn10d (100286419): Claudin-10A [K06087]
cldx (100306741): Claudin-like protein ZF4A22 [K06087]
cldn18 (106560615): claudin 18 [K06087]
cldn3c (106563774): claudin-3-like [K06087]
106563775: claudin-3-like [K06087]
106563777: claudin-4-like [K06087]
106563809: claudin-4-like [K06087]
106563810: claudin-like protein ZF-A89 [K06087]
106563811: claudin-4-like [K06087]
106563812: claudin-4-like [K06087]
106563813: claudin-like protein ZF-A89 [K06087]
106563818: claudin-4-like [K06087]
106564244: claudin-9-like [K06087]
cldn19 (106565636): claudin 19 [K06087]
106568355: claudin-5-like [K06087]
cldn15la (106568649): claudin-15-like [K06087]
cldn35 (106570172): claudin-9-like [K06087]
106571248: claudin-20-like [K06087]
106572646: claudin-23-like [K06087]
106574080: claudin-1-like [K06087]
106574099: claudin-34-like [K06087]
106574222: putative claudin-24 [K06087]
106574257: claudin-34-like [K06087]
106574259: putative claudin-24 [K06087]
106574552: claudin-10-like [K06087]
106574556: claudin-10-like [K06087]
106575186: putative claudin-24 [K06087]
cldn10e (106575313): claudin-10-like [K06087]
106575341: claudin-10-like [K06087]
106575475: claudin-20-like [K06087]
106575481: claudin-11-like [K06087]
106575902: claudin-like protein ZF-A9 [K06087]
cldn12 (106576019): claudin 12 [K06087]
106577645: claudin-15-like [K06087]
106577694: claudin-7-A-like [K06087]
106578397: claudin-11-like [K06087]
cldn1 (106579791): claudin 1 [K06087]
cldn5a (106580434): claudin-4-like [K06087]
CLD3 (106581058): claudin-3-like [K06087]
CLD3 (106581059): claudin-3-like [K06087]
106581060: claudin-4-like [K06087]
cldnj (106581063): claudin-4-like [K06087]
106581065: claudin-4-like [K06087]
CLD4 (106581066): claudin-4-like [K06087]
cldn8.1 (106581534): claudin-8-like [K06087]
cldn8.2 (106581535): claudin-8-like [K06087]
106582187: claudin-14-like [K06087]
CLD10 (106582430): claudin-10-like [K06087]
CLD10 (106582444): claudin-10-like [K06087]
106583106: claudin-19-like [K06087]
106583934: claudin-18-like [K06087]
106585050: claudin-4-like [K06087]
cldn26 (106585632): putative claudin-24 [K06087]
cldn10l2 (106586095): claudin-10-like [K06087]
cldn10b (106586096): claudin-10-like [K06087]
106586543: claudin-14-like [K06087]
106588485: claudin-7-like [K06087]
106591671: claudin-11-like [K06087]
106592238: claudin-4-like [K06087]
106592501: claudin-9-like [K06087]
106593050: claudin-4-like [K06087]
cldn23.1 (106597056): claudin-23-like [K06087]
106597093: claudin-4-like [K06087]
106597094: claudin-4-like [K06087]
106597225: claudin-23-like [K06087]
106597371: claudin-23-like [K06087]
106597394: claudin-4-like [K06087]
106597396: claudin-4-like [K06087]
cldn1 (106598850): claudin-1-like [K06087]
cldn18 (106598896): claudin-18-like [K06087]
106599336: claudin-4-like [K06087]
106601891: claudin-4-like [K06087]
106601946: claudin-6-like [K06087]
cldn2 (106602824): claudin 7 [K06087]
106602911: claudin-like protein ZF-A89 [K06087]
106602913: claudin-4-like [K06087]
106603003: claudin-like protein ZF-A89 [K06087]
106603005: claudin-4-like [K06087]
106603209: claudin-7-B-like [K06087]
CLD4 (106606881): claudin-4-like [K06087]
cldni (106606887): claudin-4-like [K06087]
cldn20 (106607669): claudin 20 [K06087]
106608724: claudin-7-A [K06087]
cldn15a (106608766): claudin-15-like [K06087]
cldn23l (106610645): claudin-23-like [K06087]
106610790: claudin-20-like [K06087]
106612348: claudin-10-like [K06087]
CLD4 (106612819): claudin-4-like [K06087]
106612821: claudin-4-like [K06087]
106612822: claudin-4-like [K06087]
CLD3 (106612823): claudin-3-like [K06087]
CLD4 (106612824): claudin-4-like [K06087]
106612825: claudin-3-like [K06087]
106612920: claudin-4-like [K06087]
106612921: claudin-4-like [K06087]
si:ch73-61d6.3 (106560577): occludin-like [K06088]
oclnb (106570843): occludin [K06088]
hspg2 (100380784): basement membrane-specific heparan sulfate proteoglycan core protein [K06255]
106567148: basement membrane-specific heparan sulfate proteoglycan core protein-like [K06255]
cd9 (100136380): CD9 molecule [K06460]
CD9 (106561241): CD9 antigen-like [K06460]
106573420: CD9 antigen-like [K06460]
106595881: CD9 antigen-like [K06460]
CD9 (106607104): CD9 antigen-like [K06460]
cd63 (100195573): Cd63 antigen [K06497]
CD63 (106567183): CD63 antigen-like [K06497]
106600980: CD63 antigen-like [K06497]
CD81 (106561812): CD81 antigen-like [K06508]
CD81 (106563533): CD81 antigen-like [K06508]
106584765: CD81 antigen-like [K06508]
106587471: CD81 antigen-like [K06508]
lamp2 (100194781): lysosomal membrane glycoprotein 2 [K06528]
lamp1 (100306835): lysosomal-associated membrane protein 1 [K06528]
106581974: lysosome-associated membrane glycoprotein 1-like [K06528]
106586760: lysosome-associated membrane glycoprotein 1-like [K06528]
106592791: lysosome-associated membrane glycoprotein 1-like [K06528]
LAMP2 (106604436): lysosome-associated membrane glycoprotein 2-like [K06528]
tacd2 (100196431): Tumor-associated calcium signal transducer 2 [K06737]
epcam (106576762): epithelial cell adhesion molecule [K06737]
106601253: epithelial cell adhesion molecule-like [K06737]
tsg101a (106560720): tumor susceptibility 101 [K12183]
chmp4ba (106565064): charged multivesicular body protein 4b [K12194]
106566692: charged multivesicular body protein 4b-like [K12194]
106571964: charged multivesicular body protein 4c-like [K12194]
106582625: charged multivesicular body protein 4b-like [K12194]
106560901: vacuolar protein-sorting-associated protein 4 [K12196]
VPS4B (106569187): vacuolar protein-sorting-associated protein 4 [K12196]
106584355: vacuolar protein-sorting-associated protein 4 [K12196]
VPS4B (106599662): vacuolar protein-sorting-associated protein 4 [K12196]
VPS4B (106613859): vacuolar protein-sorting-associated protein 4 [K12196]
chm1b (100195637): Charged multivesicular body protein 1b [K12197]
chmp1a (106560899): charged multivesicular body protein 1A [K12197]
106573671: charged multivesicular body protein 1a [K12197]
CHM1B (106603331): charged multivesicular body protein 1b [K12197]
106570629: programmed cell death 6-interacting protein-like [K12200]
pdcd6ip (106588745): programmed cell death 6 interacting protein [K12200]
106607045: low-density lipoprotein receptor-like [K12473]
sr-bi (100136503): scavenger receptor class B type I [K13885]
scarb1 (100534606): SCARB1-like protein 2 [K13885]
106571093: sodium/bile acid cotransporter-like [K14341]
106588052: sodium/bile acid cotransporter-like [K14341]
106608191: sodium/bile acid cotransporter-like [K14341]
chmp7 (106579863): charged multivesicular body protein 7 [K15053]
106585569: charged multivesicular body protein 7-like [K15053]
ist1 (100196237): vacuolar protein sorting-associated protein IST1 [K19476]
106562157: vacuolar protein sorting-associated protein IST1 [K19476]
tgoln2 (106585618): trans-Golgi network integral membrane protein [K27870]
